A KEGG organism pathway
Organism: Nostoc linckia (Prokaryotes > Bacteria > Cyanobacteriota > Nostoc)
The steps and any description are KEGG's general ones. This genome's genes are matched to them by orthology.
Only part of this genome's gene assignments is listed here.

Reactions
L-Tyrosine => L-Tyrosyl-tRNA(Tyr). ATP + L-Tyrosine + tRNA(Tyr) <=> AMP + Diphosphate + L-Tyrosyl-tRNA(Tyr) (R02918, EC 6.1.1.1). Catalysed by tyrosyl-tRNA synthetase: NIES25_25750.
L-Alanine => L-Alanyl-tRNA. ATP + L-Alanine + tRNA(Ala) <=> AMP + Diphosphate + L-Alanyl-tRNA (R03038, EC 6.1.1.7). Catalysed by alanyl-tRNA synthetase: alaS_1 (NIES25_47090).
L-Arginine => L-Arginyl-tRNA(Arg). ATP + L-Arginine + tRNA(Arg) <=> AMP + Diphosphate + L-Arginyl-tRNA(Arg) (R03646, EC 6.1.1.19). Catalysed by arginyl-tRNA synthetase: NIES25_19350.
L-Asparaginyl-tRNA(Asn) => L-Aspartyl-tRNA(Asn). L-Asparaginyl-tRNA(Asn) + L-Glutamate + Orthophosphate + ADP <=> L-Aspartyl-tRNA(Asn) + L-Glutamine + ATP + H2O (R04212, EC 6.3.5.6). Catalysed by aspartyl-tRNA(Asn)/glutamyl-tRNA(Gln) amidotransferase subunit A: NIES25_16000, NIES25_20600, NIES25_31790; aspartyl-tRNA(Asn)/glutamyl-tRNA(Gln) amidotransferase subunit B: NIES25_60200; aspartyl-tRNA(Asn)/glutamyl-tRNA(Gln) amidotransferase subunit C: NIES25_41650.
Glutaminyl-tRNA => L-Glutamyl-tRNA(Gln). Glutaminyl-tRNA + L-Glutamate + Orthophosphate + ADP <=> L-Glutamyl-tRNA(Gln) + L-Glutamine + ATP + H2O (R03905, EC 6.3.5.7). Catalysed by aspartyl-tRNA(Asn)/glutamyl-tRNA(Gln) amidotransferase subunit A: NIES25_16000, NIES25_20600, NIES25_31790; aspartyl-tRNA(Asn)/glutamyl-tRNA(Gln) amidotransferase subunit B: NIES25_60200; aspartyl-tRNA(Asn)/glutamyl-tRNA(Gln) amidotransferase subunit C: NIES25_41650.
L-Isoleucine => L-Isoleucyl-tRNA(Ile). ATP + L-Isoleucine + tRNA(Ile) <=> AMP + Diphosphate + L-Isoleucyl-tRNA(Ile) (R03656, EC 6.1.1.5). Catalysed by isoleucyl-tRNA synthetase: ileS (NIES25_24320).
L-Leucine => L-Leucyl-tRNA. ATP + L-Leucine + tRNA(Leu) <=> AMP + Diphosphate + L-Leucyl-tRNA (R03657, EC 6.1.1.4). Catalysed by leucyl-tRNA synthetase: NIES25_49980.
L-Aspartate => L-Aspartyl-tRNA(Asp). tRNA(Asp) + L-Aspartate + ATP <=> L-Aspartyl-tRNA(Asp) + Diphosphate + AMP (R05577, EC 6.1.1.12). Catalysed by aspartyl-tRNA synthetase: NIES25_60930.

Other genes on the map
NIES25_17030: tRNA-Asp [K14221]
NIES25_04390: tRNA-Gln [K14223]

Name of this pathway: Aminoacyl-tRNA biosynthesis - Nostoc linckia
KEGG pathway nlk00970
Class: Genetic Information Processing > Translation
